Organism: Barnesiella intestinihominis YIT 11860. Proteins placed by automatic annotation (unreviewed entries).

Sub-pathway: D-alanine from L-alanine
Step 1 of 1: alanine racemase (EC 5.1.1.1). Genes: HMPREF9448_00600 (K0X4R3)
  L-alanine = D-alanine [RHEA:20249]

Pathway: D-alanine biosynthesis (amino-acid biosynthesis) in Barnesiella intestinihominis YIT 11860.
